One subsystem of Minicystis-rosea (paromita98/RECONSTRUCTION-OF-GENOME-SCALE-METABOLIC-MODEL), a genome-scale metabolic model of Minicystis rosea: 7 reactions and 4 genes.

1. Ferrocytochrome-c:oxygen oxidoreductase, EC 1.9.3.1
   4 H+ + O2 + 4 Cytochrome c2+ -> 2 H2O + 4 Cytochrome c3+  (cytosol)
   Genes: NZ_CP016211_1_1353825_1352341 or NZ_CP016211_1_5799808_5798279

2. fumarate reductase, EC 1.3.5.1
   Fumarate + Menaquinol 8 -> Succinate + Menaquinone 8  (cytosol)
   Genes: NZ_CP016211_1_10595290_10594667 or NZ_CP016211_1_7375714_7374044

3. fumarate reductase complex (i.e. FRD, involved in anaerobic respiration, repressed in aerobic respiration), EC 1.3.5.1
   Succinate + Ubiquinone-8 -> Fumarate + Ubiquinol-8  (cytosol)
   Genes: NZ_CP016211_1_10595290_10594667 or NZ_CP016211_1_7375714_7374044

4. fumarate reductase, EC 1.3.5.1
   Fumarate + 2-Demethylmenaquinol 8 -> Succinate + 2-Demethylmenaquinone 8  (cytosol)
   Genes: NZ_CP016211_1_10595290_10594667 or NZ_CP016211_1_7375714_7374044

5. Succinic dehydrogenase, EC 1.3.5.1
   Succinate + Ubiquinone-6 -> Fumarate + Ubiquinol-6  (cytosol)
   Genes: NZ_CP016211_1_10595290_10594667 or NZ_CP016211_1_7375714_7374044

6. succinate dehydrogenase (menaquinol 7:0 proton), EC 1.3.5.1
   Fumarate [cytosol] + mql7 [extracellular space] <-> Succinate [cytosol] + Menaquinone 7 [extracellular space]
   Genes: NZ_CP016211_1_10595290_10594667 or NZ_CP016211_1_7375714_7374044

7. succinate dehydrogenase (methylmenaquinol 7: 0proton), EC 1.3.5.1
   Fumarate [cytosol] + methymenaquinol 7 [extracellular space] -> Succinate [cytosol] + methylmenaquinone 7 [extracellular space]
   Genes: NZ_CP016211_1_10595290_10594667 or NZ_CP016211_1_7375714_7374044

Subsystem: succinate to cytochrome c oxidase via plastocyanin